Organism: Selaginella moellendorffii
Source: MapMan bin assignment (PLAZA 5.0)

Genes assigned to this bin (5):
SMO284G0002, SMO367G0820, SMO197G0058, SMO145G0029, SMO145G0257

MapMan bin: Cell wall organisation > lignin > monolignol biosynthesis > Cyt-P450 hydroxylase scaffold protein (MSBP)
Identifier: 21.6.1.9
Parent bin: Cell wall organisation > lignin > monolignol biosynthesis
